Methylglyoxal Metabolism in Cystobacter fuscus DSM 2262
Subsystem of EMBL GEMs Cystobacter fuscus DSM 2262, a genome-scale metabolic model of Cystobacter fuscus DSM 2262. It holds 6 reactions and 10 genes.
The model file names no subsystems; reactions are grouped by the subsystem or pathway that their identifiers have in BiGG, VMH, KEGG or MetaCyc, so a group may be only a fragment of its pathway.

reaction | equation | compartment | EC | gene rule | PMID
Methylglyoxal synthase | Dihydroxyacetone phosphate → Methylglyoxal + Phosphate | cytosol | 4.2.3.3 | WP_043430723.1 (can also be spontaneous) | -
Aldose reductase (methylglyoxal) | H+ + Methylglyoxal + NADPH → Acetol + NADP+ | cytosol | 1.1.1.- | WP_002625096.1 or WP_002629430.1 or WP_002630075.1 | -
D-Lactaldehyde:NAD+ 1-oxidoreductase | H+ + Methylglyoxal + NADH → D-Lactaldehyde + NAD+ | cytosol | 1.1.1.79 | - | -
L-Lactaldehyde:NADP+ 1-oxidoreductase | H+ + Methylglyoxal + NADPH → L-Lactaldehyde + NADP+ | cytosol | 1.2.1.49 | WP_002620996.1 | -
Lactoylglutathione lyase | Reduced glutathione + Methylglyoxal → (R)-S-Lactoylglutathione | cytosol | 4.4.1.5 | WP_002627626.1 or WP_043433597.1 | -
Hydroxyacylglutathione hydrolase | H2O + (R)-S-Lactoylglutathione → Reduced glutathione + H+ + D-Lactate | cytosol | 3.1.2.6 | WP_002623169.1 or WP_002624817.1 or WP_043432364.1 | -

Genes: WP_002625096.1, WP_002629430.1, WP_002630075.1, WP_002623169.1, WP_002624817.1, WP_043432364.1, WP_002620996.1, WP_002627626.1, WP_043433597.1, WP_043430723.1